A KEGG organism pathway
Organism: Eremothecium cymbalariae (Eukaryotes > Fungi > Ascomycetes > Saccharomycetes)
Projected from a reference pathway through KEGG orthologs, so not all of it need apply to this organism.
Only part of this genome's gene assignments is listed here.

## Reaction sequence 1
1. Acetyl-CoA <=> Acetoacetyl-CoA. 2 Acetyl-CoA <=> CoA + Acetoacetyl-CoA (R00238, EC 2.3.1.9). Catalysed by acetyl-CoA C-acetyltransferase: Ecym_6042.
2. Acetoacetyl-CoA + Acetyl-CoA => (S)-3-Hydroxy-3-methylglutaryl-CoA. (S)-3-Hydroxy-3-methylglutaryl-CoA + CoA <=> Acetyl-CoA + H2O + Acetoacetyl-CoA (R01978, EC 2.3.3.10). Catalysed by hydroxymethylglutaryl-CoA synthase: Ecym_4602.
3. (S)-3-Hydroxy-3-methylglutaryl-CoA => (R)-Mevalonate. (R)-Mevalonate + CoA + 2 NADP+ <=> (S)-3-Hydroxy-3-methylglutaryl-CoA + 2 NADPH + 2 H+ (R02082, EC 1.1.1.34). Catalysed by hydroxymethylglutaryl-CoA reductase (NADPH): Ecym_1136.
4. (R)-Mevalonate => (R)-5-Phosphomevalonate. ATP + (R)-Mevalonate <=> ADP + (R)-5-Phosphomevalonate (R02245, EC 2.7.1.36). Catalysed by mevalonate kinase: Ecym_6226.
5. (R)-5-Phosphomevalonate => (R)-5-Diphosphomevalonate. ATP + (R)-5-Phosphomevalonate <=> ADP + (R)-5-Diphosphomevalonate (R03245, EC 2.7.4.2). Catalysed by phosphomevalonate kinase: Ecym_6245.
6. (R)-5-Diphosphomevalonate => Isopentenyl diphosphate. ATP + (R)-5-Diphosphomevalonate <=> ADP + Orthophosphate + Isopentenyl diphosphate + CO2 (R01121, EC 4.1.1.33). Catalysed by diphosphomevalonate decarboxylase: Ecym_2521.
7. Isopentenyl diphosphate <=> Dimethylallyl diphosphate (R01123, EC 5.3.3.2). Catalysed by isopentenyl-diphosphate Delta-isomerase: Ecym_8293.

## Reaction sequence 2
1. Dimethylallyl diphosphate + Isopentenyl diphosphate => Geranyl diphosphate. Dimethylallyl diphosphate + Isopentenyl diphosphate <=> Diphosphate + Geranyl diphosphate (R01658, EC 2.5.1.1). Catalysed by farnesyl diphosphate synthase: Ecym_8102; geranylgeranyl diphosphate synthase, type III: Ecym_1170.
2. Geranyl diphosphate + Isopentenyl diphosphate => trans,trans-Farnesyl diphosphate. Geranyl diphosphate + Isopentenyl diphosphate <=> Diphosphate + trans,trans-Farnesyl diphosphate (R02003, EC 2.5.1.10). Catalysed by farnesyl diphosphate synthase: Ecym_8102; geranylgeranyl diphosphate synthase, type III: Ecym_1170.
3. trans,trans-Farnesyl diphosphate + Isopentenyl diphosphate => Geranylgeranyl diphosphate. trans,trans-Farnesyl diphosphate + Isopentenyl diphosphate <=> Diphosphate + Geranylgeranyl diphosphate (R02061, EC 2.5.1.29). Catalysed by geranylgeranyl diphosphate synthase, type III: Ecym_1170.

## Further reactions
trans,trans-Farnesyl diphosphate => ditrans,polycis-Polyprenyl diphosphate. trans,trans-Farnesyl diphosphate + n Isopentenyl diphosphate <=> ditrans,polycis-Polyprenyl diphosphate + n Diphosphate (R05556, EC 2.5.1.87). Catalysed by ditrans,polycis-polyprenyl diphosphate synthase: Ecym_2468, Ecym_5299; dehydrodolichyl diphosphate syntase complex subunit NUS1: Ecym_8059.
trans,trans-Farnesyl diphosphate => all-trans-Hexaprenyl diphosphate. trans,trans-Farnesyl diphosphate + 3 Isopentenyl diphosphate <=> all-trans-Hexaprenyl diphosphate + 3 Diphosphate (R09245, EC 2.5.1.83). Catalysed by hexaprenyl diphosphate synthase: Ecym_5300.
trans,trans-Farnesyl diphosphate => S-Farnesyl protein. trans,trans-Farnesyl diphosphate + Protein-cysteine <=> S-Farnesyl protein + Diphosphate (R09844, EC 2.5.1.58). Catalysed by protein farnesyltransferase subunit beta: Ecym_5611; protein farnesyltransferase/geranylgeranyltransferase type-1 subunit alpha: Ecym_3385.
S-Farnesyl protein => Protein C-terminal S-farnesyl-L-cysteine. S-Farnesyl protein + H2O <=> Protein C-terminal S-farnesyl-L-cysteine + Peptide (R09845, EC 3.4.24.84). Catalysed by STE24 endopeptidase: Ecym_7192; intramembrane prenyl-peptidase: Ecym_2709.
Protein C-terminal S-farnesyl-L-cysteine => Protein C-terminal S-farnesyl-L-cysteine methyl ester. S-Adenosyl-L-methionine + Protein C-terminal S-farnesyl-L-cysteine <=> S-Adenosyl-L-homocysteine + Protein C-terminal S-farnesyl-L-cysteine methyl ester (R04496, EC 2.1.1.100). Catalysed by protein-S-isoprenylcysteine O-methyltransferase: Ecym_5461.
Geranylgeranyl diphosphate => all-trans-Hexaprenyl diphosphate. Geranylgeranyl diphosphate + 2 Isopentenyl diphosphate <=> all-trans-Hexaprenyl diphosphate + 2 Diphosphate (R09246, EC 2.5.1.82). Catalysed by hexaprenyl diphosphate synthase: Ecym_5300.

Name of this pathway: Terpenoid backbone biosynthesis - Eremothecium cymbalariae
KEGG pathway erc00900
Class: Metabolism > Metabolism of terpenoids and polyketides

## Modules complete in this genome
C10-C20 isoprenoid biosynthesis, non-plant eukaryotes (M00367)
C5 isoprenoid biosynthesis, mevalonate pathway (M00095)
